Aromatic Compounds Degradation, Toluene Pathway in Catelliglobosispora koreensis DSM 44566
Subsystem of EMBL GEMs Catelliglobosispora koreensis DSM 44566, a genome-scale metabolic model of Catelliglobosispora koreensis DSM 44566. It holds 17 reactions and 7 genes.
The model file names no subsystems; reactions are grouped by the subsystem or pathway that their identifiers have in BiGG, VMH, KEGG or MetaCyc, so a group may be only a fragment of its pathway.

reaction | equation | compartment | EC | gene rule | PMID
Catechol 2 3 dioxygenase | O2 + Catechol → 2-Hydroxymuconate semialdehyde | cytosol | 1.13.11.2 | - | -
2 Hydroxymuconate semialdehyde | H2O + NAD+ + 2-Hydroxymuconate semialdehyde → 3 H+ + NADH + 2-Hydroxymuconate | cytosol | 1.2.1.85 | WP_020520944.1 | -
4 oxalocrotonate tautomerase | 2-Hydroxymuconate ⇌ 4-oxalocrotonate | cytosol | 5.3.2.6 | - | -
4 oxalocrotonate decarboxylase | H+ + 4-oxalocrotonate → CO2 + 2-Oxopent-4-enoate | cytosol | - | WP_083929584.1 | -
2 hydroxymuconic semi aldehyde | H2O + 2-Hydroxymuconate semialdehyde → Formate + 2 H+ + 2-Oxopent-4-enoate | cytosol | 3.7.1.9 | WP_020524630.1 | -
Toluene monooxygenase  pWW0 | H+ + NADH + O2 + P-methyltoluene → H2O + NAD+ + 4-methylbenzyl alcohol | cytosol | 1.14.13.- | - | -
Benzyl alcohol dehydrogenase | NAD+ + 4-methylbenzyl alcohol → H+ + NADH + P-methylbenzaldehyde | cytosol | 1.1.1.90 | WP_020519516.1 | -
Benzaldehyde dehydrogenase | H2O + NAD+ + P-methylbenzaldehyde → 2 H+ + NADH + P-toluate | cytosol | 1.2.1.28, 1.2.1.3, 1.2.1.7 | WP_020519515.1 | -
Benzoate 1 2 dioxygenase | H+ + NADH + O2 + P-toluate → NAD+ + Cis-1,2-Dihydroxy-4-methylcyclohexa-3,5-diene-1-carboxylate | cytosol | 1.14.12.- | - | -
1 2 dihydrodihydroxybenzoate dehydrogenase | NAD+ + Cis-1,2-Dihydroxy-4-methylcyclohexa-3,5-diene-1-carboxylate → CO2 + NADH + 4-Methylcatechol | cytosol | 1.3.1.67 | - | -
Catechol 2 3 dioxygenase | O2 + 4-Methylcatechol → H+ + 2-Hydroxy-5-methyl-cis,cis-muconic semialdehyde | cytosol | 1.13.11.2 | - | -
2 Hydroxymuconate semialdehyde | H2O + NAD+ + 2-Hydroxy-5-methyl-cis,cis-muconic semialdehyde → 2 H+ + NADH + 2-Hydroxy-5-methyl-cis,cis-muconate | cytosol | 1.2.1.85 | WP_020520944.1 | -
4 oxalocrotonate tautomerase  pXylene | 2-Hydroxy-5-methyl-cis,cis-muconate ⇌ 2-oxo-5-methyl-cis-muconate | cytosol | 5.3.2.6 | - | -
4 oxalocrotonate decarboxylase p xylene | H+ + 2-oxo-5-methyl-cis-muconate → CO2 + 2-Hydroxy-cis-hex-2,4-dienoate | cytosol | 4.1.1.77 | WP_083929584.1 | -
2 oxopent 4 enoate hydratase p xylene | H2O + 2-Hydroxy-cis-hex-2,4-dienoate → 4-Hydroxy-2-oxohexanoic acid | cytosol | 4.2.1.132 | WP_020520948.1 | -
4-hydroxy-2-oxopentanoate aldolase(p-xylene) | 4-Hydroxy-2-oxohexanoic acid → Propanal + Pyruvate | cytosol | 4.1.3.43 | WP_020520947.1 | -
2 hydroxymuconic semi aldehyde  p xylene | H2O + 2-Hydroxy-5-methyl-cis,cis-muconic semialdehyde → Formate + H+ + 2-Hydroxy-cis-hex-2,4-dienoate | cytosol | 3.7.1.9 | WP_020524630.1 | -